L-valine biosynthesis in Egibacter rhizosphaerae

Class: Amino-acid biosynthesis. Proteins placed by automatic annotation (unreviewed entries).

Sub-pathway: L-valine from pyruvate
Step 1 of 4: acetolactate synthase (EC 2.2.1.6). Genes: ER308_05405 (A0A411YCX0), ilvN (ER308_05400, A0A411YCY1)
  2 pyruvate + H(+) = (2S)-2-acetolactate + CO2 [RHEA:25249]
Step 2 of 4: ketol-acid reductoisomerase (NADP(+)) (EC 1.1.1.86); ketol-acid reductoisomerase [NAD(P)(+)] (EC 1.1.1.383). Genes: ilvC (ER308_05395, A0A411YCT7)
  (2R)-2,3-dihydroxy-3-methylbutanoate + NADP(+) = (2S)-2-acetolactate + NADPH + H(+) [RHEA:22068]
  (2R,3R)-2,3-dihydroxy-3-methylpentanoate + NADP(+) = (S)-2-ethyl-2-hydroxy-3-oxobutanoate + NADPH + H(+) [RHEA:13493]
Step 3 of 4: dihydroxy-acid dehydratase (EC 4.2.1.9). Genes: ilvD (ER308_02565, A0A411YBI7), ilvD (ER308_16380, A0A411YIT8)
  (2R,3R)-2,3-dihydroxy-3-methylpentanoate = (S)-3-methyl-2-oxopentanoate + H2O [RHEA:27694]
  (2R)-2,3-dihydroxy-3-methylbutanoate = 3-methyl-2-oxobutanoate + H2O [RHEA:24809]
Step 4 of 4: branched-chain-amino-acid transaminase (EC 2.6.1.42). Genes: ilvE (ER308_05255, A0A411YCT1)
  L-isoleucine + 2-oxoglutarate = (S)-3-methyl-2-oxopentanoate + L-glutamate [RHEA:24801]
  L-leucine + 2-oxoglutarate = 4-methyl-2-oxopentanoate + L-glutamate [RHEA:18321]
  L-valine + 2-oxoglutarate = 3-methyl-2-oxobutanoate + L-glutamate [RHEA:24813]
Step 4 of 4: branched-chain-amino-acid transaminase (EC 2.6.1.42). Genes: ilvE (ER308_11245, A0A411YFS3)
  L-isoleucine + 2-oxoglutarate = (S)-3-methyl-2-oxopentanoate + L-glutamate [RHEA:24801]
  L-valine + 2-oxoglutarate = 3-methyl-2-oxobutanoate + L-glutamate [RHEA:24813]
  L-leucine + 2-oxoglutarate = 4-methyl-2-oxopentanoate + L-glutamate [RHEA:18321]
